AMP biosynthesis via de novo pathway in Shinella granuli

Class: Purine metabolism. Proteins placed by automatic annotation (unreviewed entries).

Sub-pathway: AMP from IMP
Step 1 of 2: adenylosuccinate synthase (EC 6.3.4.4). Genes: purA (EV665_10363, A0A4R2D4S9)
  IMP + L-aspartate + GTP = N(6)-(1,2-dicarboxyethyl)-AMP + GDP + phosphate + 2 H(+) [RHEA:15753]
Step 2 of 2: adenylosuccinate lyase (EC 4.3.2.2). Genes: EV665_11516 (A0A4R2CJA7)
  (2S)-2-[5-amino-1-(5-phospho-beta-D-ribosyl)imidazole-4-carboxamido]succinate = 5-amino-1-(5-phospho-beta-D-ribosyl)imidazole-4-carboxamide + fumarate [RHEA:23920]
  N(6)-(1,2-dicarboxyethyl)-AMP = fumarate + AMP [RHEA:16853]
